Organism: Saccharopolyspora hordei. Proteins placed by automatic annotation (unreviewed entries).

Sub-pathway: (S)-allantoin from urate
Step 1 of 3: factor independent urate hydroxylase (EC 1.7.3.3). Genes: HNR68_001234 (A0A853ADQ3)
  urate + O2 + H2O = 5-hydroxyisourate + H2O2 [RHEA:21368]

Pathway: urate degradation (purine metabolism) in Saccharopolyspora hordei.
